Organism: Carica papaya
Source: MapMan bin assignment (PLAZA 5.0)

Genes assigned to this bin (2):
- Cpa.g.sc7.147
- Cpa.g.sc25.85

MapMan bin: Phytohormone action > abscisic acid > perception and signalling > receptor activities > cytoplasm-localized receptor complex > regulatory phosphatase component
Identifier: 11.1.2.1.1.2
Parent bin: Phytohormone action > abscisic acid > perception and signalling > receptor activities > cytoplasm-localized receptor complex
